# Chryseobacterium lactis G0197

Carbohydrate-active enzymes of this genome, by CAZy family (locus or protein name [GenBank protein]).
Taxonomy ID: 1241981
Lineage: cellular organisms; Bacteria; Pseudomonadati; FCB group; Bacteroidota/Chlorobiota group; Bacteroidota; Flavobacteriia; Flavobacteriales; Weeksellaceae; Chryseobacterium group; Chryseobacterium
Glycoside Hydrolases (GH) in 45 proteins; GlycosylTransferases (GT) in 56 proteins; Polysaccharide Lyases (PL) in 1 proteins; Carbohydrate Esterases (CE) in 4 proteins; Auxiliary Activitys (AA) in 1 proteins; Carbohydrate-Binding Modules (CBM) in 6 proteins

GH2
  EG341_04805 [AZB03291.1]
GH3
  EG341_12240 (BglX) [AZB04666.1]
  EG341_24665 [AZB06951.1]
  EG341_13385 [AZB04879.1]
  EG341_07280 (BglX) [AZB03748.1]
GH5+CBM6
  EG341_12090 [AZB04639.1]
GH13
  EG341_18255 [AZB05788.1]
  EG341_05415 [AZB03405.1]
  EG341_17055 [AZB05567.1]
GH16
  EG341_07285 [AZB03749.1]
  EG341_12565 [AZB04725.1]
GH18
  EG341_22705 [AZB06588.1]
  EG341_22700 [AZB06587.1]
GH18+CE4+GT2
  EG341_03710 [AZB03088.1]
GH20
  EG341_04735 [AZB03278.1]
GH23
  EG341_02940 [AZB02967.1]
GH25
  EG341_17545 [AZB07258.1]
GH29
  EG341_05935 [AZB03503.1]
  EG341_16495 [AZB05467.1]
  EG341_07030 [AZB03701.1]
  EG341_16490 [AZB05466.1]
  EG341_13150 [AZB04836.1]
GH30
  EG341_07290 [AZB03750.1]
  EG341_07275 [AZB03747.1]
GH35
  EG341_24150 [AZB06863.1]
GH36
  EG341_15720 [AZB05320.1]
GH37
  EG341_17330 [AZB07254.1]
GH43
  EG341_24260 [AZB06884.1]
GH73+CBM50+CBM50
  EG341_15250 [AZB05231.1]
GH92
  EG341_24725 [AZB06963.1]
  EG341_22715 [AZB06590.1]
  EG341_22690 [AZB06585.1]
  EG341_15870 [AZB05349.1]
GH97
  EG341_05405 [AZB03404.1]
  EG341_22725 [AZB06592.1]
GH109
  EG341_13275 [AZB04858.1]
GH125
  EG341_22695 [AZB06586.1]
GH130
  EG341_22685 [AZB06584.1]
GH144
  EG341_12250 [AZB04668.1]
GH171
  EG341_15085 [AZB07231.1]
GHnc
  EG341_24565 [AZB06933.1]
  EG341_01470 [AZB02701.1]
  EG341_24385 [AZB06907.1]
GT1
  EG341_24330 [AZB06896.1]
GT1+GT1
  EG341_12995 [AZB04808.1]
GT2
  EG341_18950 [AZB05911.1]
  EG341_23385 [AZB06722.1]
  EG341_23375 [AZB06720.1]
  EG341_04445 [AZB03222.1]
  EG341_23335 [AZB06713.1]
  EG341_22845 [AZB06615.1]
  EG341_19100 [AZB05938.1]
  EG341_23355 [AZB06716.1]
  EG341_23390 [AZB06723.1]
  EG341_23340 [AZB07316.1]
  EG341_10095 [AZB04273.1]
  EG341_16135 [AZB05400.1]
  EG341_19570 [AZB06016.1]
  EG341_16740 [AZB05512.1]
  EG341_23345 [AZB06714.1]
  EG341_17445 [AZB05639.1]
  EG341_23310 [AZB06708.1]
  EG341_08045 [AZB03889.1]
  EG341_08105 [AZB03899.1]
  EG341_02585 [AZB02904.1]
  EG341_19715 [AZB06043.1]
  EG341_21755 [AZB06415.1]
  EG341_03310 [AZB03018.1]
  EG341_09655 [AZB04190.1]
  EG341_12820 [AZB04776.1]
GT4
  EG341_20095 [AZB06113.1]
  EG341_24660 (BshA) [AZB06950.1]
  EG341_23280 [AZB06702.1]
  EG341_21740 [AZB06413.1]
  EG341_23305 [AZB06707.1]
  EG341_10440 [AZB04336.1]
  EG341_16140 [AZB05401.1]
  EG341_19085 [AZB05935.1]
  EG341_08115 [AZB03901.1]
  EG341_16120 [AZB07238.1]
  EG341_19090 [AZB05936.1]
  EG341_19095 [AZB05937.1]
GT5
  EG341_10135 [AZB04281.1]
  EG341_01635 (fragment) [AZB02728.1]
GT14
  EG341_06075 [AZB03527.1]
GT19
  EG341_18775 [AZB07267.1]
GT28
  EG341_21070 (MurG) [AZB06288.1]
GT30
  EG341_18960 [AZB05913.1]
GT32
  EG341_11750 [AZB04574.1]
  EG341_22795 [AZB06606.1]
GT35
  EG341_01570 (GlgP) [AZB02718.1]
GT51
  EG341_12405 [AZB04696.1]
  EG341_22420 [AZB06535.1]
GT119
  EG341_22505 [AZB06552.1]
  EG341_21065 [AZB07295.1]
GT122
  EG341_19590 [AZB07277.1]
GTnc
  EG341_19105 [AZB05939.1]
  EG341_14760 [AZB07230.1]
PL7
  EG341_10265 [AZB04303.1]
CE4
  EG341_19690 [AZB06038.1]
CE11
  EG341_16025 [AZB05379.1]
CE14
  EG341_18895 (Bshb1) [AZB05900.1]
AA10+CBM5
  EG341_05340 [AZB03391.1]
CBM20+CBM20+GH77
  EG341_24510 [AZB06922.1]
CBM48+GH13
  EG341_10140 (GlgB) [AZB04282.1]
CBM50+CBM50+CBM50+CBM50
  EG341_23505 [AZB06745.1]